# Fatty acid biosynthesis - Brucella anthropi OAB
KEGG pathway oah00061
Organism: Brucella anthropi OAB (Prokaryotes > Bacteria > Alphaproteobacteria > Brucella)
The steps and any description are KEGG's general ones. This genome's genes are matched to them by orthology.
Class: Metabolism > Lipid metabolism

Fatty acid biosynthesis, elongation (module M00083, complete in this genome)
1) Acetyl-[acyl-carrier protein] + Malonyl-[acyl-carrier protein] => Acetoacetyl-[acp]. Acetyl-[acyl-carrier protein] + Malonyl-[acyl-carrier protein] <=> Acetoacetyl-[acp] + CO2 + Acyl-carrier protein (R04355, EC 2.3.1.179, 2.3.1.41). Catalysed by 3-oxoacyl-[acyl-carrier-protein] synthase I: DR92_276; 3-oxoacyl-[acyl-carrier-protein] synthase II: DR92_1832, DR92_1833, fabF (DR92_2368).
2) Acetoacetyl-[acp] <=> (3R)-3-Hydroxybutanoyl-[acyl-carrier protein]. (3R)-3-Hydroxybutanoyl-[acyl-carrier protein] + NADP+ <=> Acetoacetyl-[acp] + NADPH + H+ (R04533, EC 1.1.1.100). Catalysed by 3-oxoacyl-[acyl-carrier protein] reductase: fabG (DR92_2370), DR92_849, DR92_1594, DR92_3039, DR92_4302, DR92_1733.
3) (3R)-3-Hydroxybutanoyl-[acyl-carrier protein] <=> But-2-enoyl-[acyl-carrier protein]. (3R)-3-Hydroxybutanoyl-[acyl-carrier protein] <=> But-2-enoyl-[acyl-carrier protein] + H2O (R04428, EC 4.2.1.59). Catalysed by 3-hydroxyacyl-[acyl-carrier protein] dehydratase / trans-2-decenoyl-[acyl-carrier protein] isomerase: fabA (DR92_275); 3-hydroxyacyl-[acyl-carrier-protein] dehydratase: fabZ (DR92_1530).
4) But-2-enoyl-[acyl-carrier protein] <=> Butyryl-[acp]. Butyryl-[acp] + NAD+ <=> But-2-enoyl-[acyl-carrier protein] + NADH + H+ (R04429, EC 1.3.1.9). Catalysed by enoyl-[acyl-carrier protein] reductase I: DR92_277, DR92_2406. Alternatively: Butyryl-[acp] + NADP+ <=> But-2-enoyl-[acyl-carrier protein] + NADPH + H+ (R04430, EC 1.3.1.10). Catalysed by enoyl-[acyl-carrier protein] reductase I: DR92_277, DR92_2406.
5) Butyryl-[acp] + Malonyl-[acyl-carrier protein] => 3-Oxohexanoyl-[acp]. Butyryl-[acp] + Malonyl-[acyl-carrier protein] <=> 3-Oxohexanoyl-[acp] + CO2 + Acyl-carrier protein (R04952, EC 2.3.1.179, 2.3.1.41). Catalysed by 3-oxoacyl-[acyl-carrier-protein] synthase I: DR92_276; 3-oxoacyl-[acyl-carrier-protein] synthase II: DR92_1832, DR92_1833, fabF.
6) 3-Oxohexanoyl-[acp] <=> (3R)-3-Hydroxyhexanoyl-[acyl-carrier protein]. (3R)-3-Hydroxyhexanoyl-[acyl-carrier protein] + NADP+ <=> 3-Oxohexanoyl-[acp] + NADPH + H+ (R04953, EC 1.1.1.100). Catalysed by 3-oxoacyl-[acyl-carrier protein] reductase: fabG, DR92_849, DR92_1594, DR92_3039, DR92_4302, DR92_1733.
7) (3R)-3-Hydroxyhexanoyl-[acyl-carrier protein] <=> trans-Hex-2-enoyl-[acp]. (3R)-3-Hydroxyhexanoyl-[acyl-carrier protein] <=> trans-Hex-2-enoyl-[acp] + H2O (R04954, EC 4.2.1.59). Catalysed by 3-hydroxyacyl-[acyl-carrier protein] dehydratase / trans-2-decenoyl-[acyl-carrier protein] isomerase: fabA; 3-hydroxyacyl-[acyl-carrier-protein] dehydratase: fabZ.
8) trans-Hex-2-enoyl-[acp] <=> Hexanoyl-[acp]. Hexanoyl-[acp] + NAD+ <=> trans-Hex-2-enoyl-[acp] + NADH + H+ (R04955, EC 1.3.1.9). Catalysed by enoyl-[acyl-carrier protein] reductase I: DR92_277, DR92_2406. Alternatively: Hexanoyl-[acp] + NADP+ <=> trans-Hex-2-enoyl-[acp] + NADPH + H+ (R04956, EC 1.3.1.10). Catalysed by enoyl-[acyl-carrier protein] reductase I: DR92_277, DR92_2406.
9) Hexanoyl-[acp] + Malonyl-[acyl-carrier protein] => 3-Oxooctanoyl-[acp]. Hexanoyl-[acp] + Malonyl-[acyl-carrier protein] <=> 3-Oxooctanoyl-[acp] + CO2 + Acyl-carrier protein (R04957, EC 2.3.1.179, 2.3.1.41). Catalysed by 3-oxoacyl-[acyl-carrier-protein] synthase I: DR92_276; 3-oxoacyl-[acyl-carrier-protein] synthase II: DR92_1832, DR92_1833, fabF.
10) 3-Oxooctanoyl-[acp] <=> (3R)-3-Hydroxyoctanoyl-[acyl-carrier protein]. (3R)-3-Hydroxyoctanoyl-[acyl-carrier protein] + NADP+ <=> 3-Oxooctanoyl-[acp] + NADPH + H+ (R04536, EC 1.1.1.100). Catalysed by 3-oxoacyl-[acyl-carrier protein] reductase: fabG, DR92_849, DR92_1594, DR92_3039, DR92_4302, DR92_1733.
11) (3R)-3-Hydroxyoctanoyl-[acyl-carrier protein] <=> trans-Oct-2-enoyl-[acp]. (3R)-3-Hydroxyoctanoyl-[acyl-carrier protein] <=> trans-Oct-2-enoyl-[acp] + H2O (R04537, EC 4.2.1.59). Catalysed by 3-hydroxyacyl-[acyl-carrier protein] dehydratase / trans-2-decenoyl-[acyl-carrier protein] isomerase: fabA; 3-hydroxyacyl-[acyl-carrier-protein] dehydratase: fabZ.
12) trans-Oct-2-enoyl-[acp] <=> Octanoyl-[acp]. Octanoyl-[acp] + NAD+ <=> trans-Oct-2-enoyl-[acp] + NADH + H+ (R04958, EC 1.3.1.9). Catalysed by enoyl-[acyl-carrier protein] reductase I: DR92_277, DR92_2406. Alternatively: Octanoyl-[acp] + NADP+ <=> trans-Oct-2-enoyl-[acp] + NADPH + H+ (R04959, EC 1.3.1.10). Catalysed by enoyl-[acyl-carrier protein] reductase I: DR92_277, DR92_2406.
13) Octanoyl-[acp] + Malonyl-[acyl-carrier protein] => 3-Oxodecanoyl-[acp]. Octanoyl-[acp] + Malonyl-[acyl-carrier protein] <=> 3-Oxodecanoyl-[acp] + CO2 + Acyl-carrier protein (R04960, EC 2.3.1.179, 2.3.1.41). Catalysed by 3-oxoacyl-[acyl-carrier-protein] synthase I: DR92_276; 3-oxoacyl-[acyl-carrier-protein] synthase II: DR92_1832, DR92_1833, fabF.
14) 3-Oxodecanoyl-[acp] <=> (3R)-3-Hydroxydecanoyl-[acyl-carrier protein]. (3R)-3-Hydroxydecanoyl-[acyl-carrier protein] + NADP+ <=> 3-Oxodecanoyl-[acp] + NADPH (R04534, EC 1.1.1.100). Catalysed by 3-oxoacyl-[acyl-carrier protein] reductase: fabG, DR92_849, DR92_1594, DR92_3039, DR92_4302, DR92_1733.
15) (3R)-3-Hydroxydecanoyl-[acyl-carrier protein] <=> trans-Dec-2-enoyl-[acp]. (3R)-3-Hydroxydecanoyl-[acyl-carrier protein] <=> trans-Dec-2-enoyl-[acp] + H2O (R04535, EC 4.2.1.59). Catalysed by 3-hydroxyacyl-[acyl-carrier protein] dehydratase / trans-2-decenoyl-[acyl-carrier protein] isomerase: fabA; 3-hydroxyacyl-[acyl-carrier-protein] dehydratase: fabZ.
16) trans-Dec-2-enoyl-[acp] <=> Decanoyl-[acp]. Decanoyl-[acp] + NAD+ <=> trans-Dec-2-enoyl-[acp] + NADH + H+ (R04961, EC 1.3.1.9). Catalysed by enoyl-[acyl-carrier protein] reductase I: DR92_277, DR92_2406. Alternatively: Decanoyl-[acp] + NADP+ <=> trans-Dec-2-enoyl-[acp] + NADPH + H+ (R04962, EC 1.3.1.10). Catalysed by enoyl-[acyl-carrier protein] reductase I: DR92_277, DR92_2406.
17) Decanoyl-[acp] + Malonyl-[acyl-carrier protein] => 3-Oxododecanoyl-[acp]. Decanoyl-[acp] + Malonyl-[acyl-carrier protein] <=> 3-Oxododecanoyl-[acp] + CO2 + Acyl-carrier protein (R04963, EC 2.3.1.179, 2.3.1.41). Catalysed by 3-oxoacyl-[acyl-carrier-protein] synthase I: DR92_276; 3-oxoacyl-[acyl-carrier-protein] synthase II: DR92_1832, DR92_1833, fabF.
18) 3-Oxododecanoyl-[acp] <=> (3R)-3-Hydroxydodecanoyl-[acyl-carrier protein]. (3R)-3-Hydroxydodecanoyl-[acyl-carrier protein] + NADP+ <=> 3-Oxododecanoyl-[acp] + NADPH + H+ (R04964, EC 1.1.1.100). Catalysed by 3-oxoacyl-[acyl-carrier protein] reductase: fabG, DR92_849, DR92_1594, DR92_3039, DR92_4302, DR92_1733.
19) (3R)-3-Hydroxydodecanoyl-[acyl-carrier protein] <=> trans-Dodec-2-enoyl-[acp]. (3R)-3-Hydroxydodecanoyl-[acyl-carrier protein] <=> trans-Dodec-2-enoyl-[acp] + H2O (R04965, EC 4.2.1.59). Catalysed by 3-hydroxyacyl-[acyl-carrier protein] dehydratase / trans-2-decenoyl-[acyl-carrier protein] isomerase: fabA; 3-hydroxyacyl-[acyl-carrier-protein] dehydratase: fabZ.
20) trans-Dodec-2-enoyl-[acp] <=> Dodecanoyl-[acyl-carrier protein]. Dodecanoyl-[acyl-carrier protein] + NAD+ <=> trans-Dodec-2-enoyl-[acp] + NADH + H+ (R04724, EC 1.3.1.9). Catalysed by enoyl-[acyl-carrier protein] reductase I: DR92_277, DR92_2406. Alternatively: Dodecanoyl-[acyl-carrier protein] + NADP+ <=> trans-Dodec-2-enoyl-[acp] + NADPH + H+ (R04725, EC 1.3.1.10). Catalysed by enoyl-[acyl-carrier protein] reductase I: DR92_277, DR92_2406.
21) Dodecanoyl-[acyl-carrier protein] + Malonyl-[acyl-carrier protein] => 3-Oxotetradecanoyl-[acp]. Dodecanoyl-[acyl-carrier protein] + Malonyl-[acyl-carrier protein] <=> 3-Oxotetradecanoyl-[acp] + CO2 + Acyl-carrier protein (R04726, EC 2.3.1.179, 2.3.1.41). Catalysed by 3-oxoacyl-[acyl-carrier-protein] synthase I: DR92_276; 3-oxoacyl-[acyl-carrier-protein] synthase II: DR92_1832, DR92_1833, fabF.
22) 3-Oxotetradecanoyl-[acp] <=> (3R)-3-Hydroxytetradecanoyl-[acyl-carrier protein]. (3R)-3-Hydroxytetradecanoyl-[acyl-carrier protein] + NADP+ <=> 3-Oxotetradecanoyl-[acp] + NADPH + H+ (R04566, EC 1.1.1.100). Catalysed by 3-oxoacyl-[acyl-carrier protein] reductase: fabG, DR92_849, DR92_1594, DR92_3039, DR92_4302, DR92_1733.
23) (3R)-3-Hydroxytetradecanoyl-[acyl-carrier protein] <=> trans-Tetradec-2-enoyl-[acp]. (3R)-3-Hydroxytetradecanoyl-[acyl-carrier protein] <=> trans-Tetradec-2-enoyl-[acp] + H2O (R04568, EC 4.2.1.59). Catalysed by 3-hydroxyacyl-[acyl-carrier protein] dehydratase / trans-2-decenoyl-[acyl-carrier protein] isomerase: fabA; 3-hydroxyacyl-[acyl-carrier-protein] dehydratase: fabZ.
24) trans-Tetradec-2-enoyl-[acp] <=> Tetradecanoyl-[acp]. Tetradecanoyl-[acp] + NAD+ <=> trans-Tetradec-2-enoyl-[acp] + NADH + H+ (R04966, EC 1.3.1.9). Catalysed by enoyl-[acyl-carrier protein] reductase I: DR92_277, DR92_2406. Alternatively: Tetradecanoyl-[acp] + NADP+ <=> trans-Tetradec-2-enoyl-[acp] + NADPH + H+ (R04967, EC 1.3.1.10). Catalysed by enoyl-[acyl-carrier protein] reductase I: DR92_277, DR92_2406.
25) Tetradecanoyl-[acp] + Malonyl-[acyl-carrier protein] => 3-Oxohexadecanoyl-[acp]. Tetradecanoyl-[acp] + Malonyl-[acyl-carrier protein] <=> 3-Oxohexadecanoyl-[acp] + CO2 + Acyl-carrier protein (R04968, EC 2.3.1.179, 2.3.1.41). Catalysed by 3-oxoacyl-[acyl-carrier-protein] synthase I: DR92_276; 3-oxoacyl-[acyl-carrier-protein] synthase II: DR92_1832, DR92_1833, fabF.
26) 3-Oxohexadecanoyl-[acp] <=> (3R)-3-Hydroxypalmitoyl-[acyl-carrier protein]. (3R)-3-Hydroxypalmitoyl-[acyl-carrier protein] + NADP+ <=> 3-Oxohexadecanoyl-[acp] + NADPH + H+ (R04543, EC 1.1.1.100). Catalysed by 3-oxoacyl-[acyl-carrier protein] reductase: fabG, DR92_849, DR92_1594, DR92_3039, DR92_4302, DR92_1733.
27) (3R)-3-Hydroxypalmitoyl-[acyl-carrier protein] <=> trans-Hexadec-2-enoyl-[acp]. (3R)-3-Hydroxypalmitoyl-[acyl-carrier protein] <=> trans-Hexadec-2-enoyl-[acp] + H2O (R04544, EC 4.2.1.59). Catalysed by 3-hydroxyacyl-[acyl-carrier protein] dehydratase / trans-2-decenoyl-[acyl-carrier protein] isomerase: fabA; 3-hydroxyacyl-[acyl-carrier-protein] dehydratase: fabZ.
28) trans-Hexadec-2-enoyl-[acp] <=> Hexadecanoyl-[acp]. Hexadecanoyl-[acp] + NAD+ <=> trans-Hexadec-2-enoyl-[acp] + NADH + H+ (R04969, EC 1.3.1.9). Catalysed by enoyl-[acyl-carrier protein] reductase I: DR92_277, DR92_2406. Alternatively: Hexadecanoyl-[acp] + NADP+ <=> trans-Hexadec-2-enoyl-[acp] + NADPH + H+ (R04970, EC 1.3.1.10). Catalysed by enoyl-[acyl-carrier protein] reductase I: DR92_277, DR92_2406.

Fatty acid biosynthesis, initiation (module M00082, complete in this genome)
1) Acetyl-CoA <=> Malonyl-CoA. ATP + Acetyl-CoA + HCO3- <=> ADP + Orthophosphate + Malonyl-CoA (R00742, EC 6.4.1.2). Catalysed by acetyl-CoA carboxylase, biotin carboxylase subunit: accC (DR92_1783); acetyl-CoA carboxylase carboxyl transferase subunit alpha: accA (DR92_447); acetyl-CoA carboxylase carboxyl transferase subunit beta: accD (DR92_351); acetyl-CoA carboxylase biotin carboxyl carrier protein: accB (DR92_1782).
2) Malonyl-CoA => Malonyl-[acyl-carrier protein]. Malonyl-CoA + Acyl-carrier protein <=> CoA + Malonyl-[acyl-carrier protein] (R01626, EC 2.3.1.39). Catalysed by [acyl-carrier-protein] S-malonyltransferase: fabD (DR92_2371).
3) From the substrate of step 1: Acetyl-CoA => Acetyl-[acyl-carrier protein]. Reaction R01624. No gene is listed for this step.
4) Acetyl-[acyl-carrier protein] + Malonyl-[acyl-carrier protein] => Acetoacetyl-[acp]. Reaction R04355 (DR92_276, DR92_1832, DR92_1833, fabF), as in step 1 of module M00083.
Alternative to steps 3-4: Acetyl-CoA + Malonyl-[acyl-carrier protein] => Acetoacetyl-[acp]. Acetyl-CoA + Malonyl-[acyl-carrier protein] <=> Acetoacetyl-[acp] + CoA + CO2 (R10707, EC 2.3.1.180). Catalysed by 3-oxoacyl-[acyl-carrier-protein] synthase III: fabH (DR92_1974), DR92_3689.

Further reactions
Hexadecanoic acid => Palmitoyl-CoA. ATP + Hexadecanoic acid + CoA <=> AMP + Palmitoyl-CoA + Diphosphate (R01280, EC 6.2.1.3). Catalysed by long-chain-fatty-acid---CoA ligase: DR92_2567.
Acyl-[acyl-carrier protein] + Malonyl-[acyl-carrier protein] => 3-Oxoacyl-[acyl-carrier protein]. Acyl-[acyl-carrier protein] + Malonyl-[acyl-carrier protein] <=> 3-Oxoacyl-[acyl-carrier protein] + CO2 + Acyl-carrier protein (R02768, EC 2.3.1.179, 2.3.1.41). Catalysed by 3-oxoacyl-[acyl-carrier-protein] synthase I: DR92_276; 3-oxoacyl-[acyl-carrier-protein] synthase II: DR92_1832, DR92_1833, fabF.
3-Oxoacyl-[acyl-carrier protein] <=> (3R)-3-Hydroxyacyl-[acyl-carrier protein]. (3R)-3-Hydroxyacyl-[acyl-carrier protein] + NADP+ <=> 3-Oxoacyl-[acyl-carrier protein] + NADPH + H+ (R02767, EC 1.1.1.100). Catalysed by 3-oxoacyl-[acyl-carrier protein] reductase: fabG, DR92_849, DR92_1594, DR92_3039, DR92_4302, DR92_1733.
(3R)-3-Hydroxyacyl-[acyl-carrier protein] <=> trans-2,3-Dehydroacyl-[acyl-carrier protein]. (3R)-3-Hydroxyacyl-[acyl-carrier protein] <=> trans-2,3-Dehydroacyl-[acyl-carrier protein] + H2O (R10208, EC 4.2.1.59). Catalysed by 3-hydroxyacyl-[acyl-carrier protein] dehydratase / trans-2-decenoyl-[acyl-carrier protein] isomerase: fabA; 3-hydroxyacyl-[acyl-carrier-protein] dehydratase: fabZ.
trans-2,3-Dehydroacyl-[acyl-carrier protein] <=> Acyl-[acyl-carrier protein]. Acyl-[acyl-carrier protein] + NAD+ <=> trans-2,3-Dehydroacyl-[acyl-carrier protein] + NADH + H+ (R01403, EC 1.3.1.9). Catalysed by enoyl-[acyl-carrier protein] reductase I: DR92_277, DR92_2406.
trans-2,3-Dehydroacyl-[acyl-carrier protein] <=> Acyl-[acyl-carrier protein]. Acyl-[acyl-carrier protein] + NADP+ <=> trans-2,3-Dehydroacyl-[acyl-carrier protein] + NADPH + H+ (R01404, EC 1.3.1.10). Catalysed by enoyl-[acyl-carrier protein] reductase I: DR92_277, DR92_2406.
Hexadecanoyl-[acp] + Malonyl-[acyl-carrier protein] => 3-Oxostearoyl-[acp]. Hexadecanoyl-[acp] + Malonyl-[acyl-carrier protein] <=> 3-Oxostearoyl-[acp] + Acyl-carrier protein + CO2 (R07762, EC 2.3.1.179, 2.3.1.41). Catalysed by 3-oxoacyl-[acyl-carrier-protein] synthase I: DR92_276; 3-oxoacyl-[acyl-carrier-protein] synthase II: DR92_1832, DR92_1833, fabF.
3-Oxostearoyl-[acp] <=> (3R)-3-Hydroxyoctadecanoyl-[acyl-carrier protein]. 3-Oxostearoyl-[acp] + NADPH + H+ <=> (3R)-3-Hydroxyoctadecanoyl-[acyl-carrier protein] + NADP+ (R07763, EC 1.1.1.100). Catalysed by 3-oxoacyl-[acyl-carrier protein] reductase: fabG, DR92_849, DR92_1594, DR92_3039, DR92_4302, DR92_1733.
(3R)-3-Hydroxyoctadecanoyl-[acyl-carrier protein] <=> (2E)-Octadecenoyl-[acp]. (3R)-3-Hydroxyoctadecanoyl-[acyl-carrier protein] <=> (2E)-Octadecenoyl-[acp] + H2O (R07764, EC 2.3.1.-, 4.2.1.-). Catalysed by 3-hydroxyacyl-[acyl-carrier-protein] dehydratase: fabZ.
(2E)-Octadecenoyl-[acp] <=> Octadecanoyl-[acyl-carrier protein]. (2E)-Octadecenoyl-[acp] + NADH + H+ <=> Octadecanoyl-[acyl-carrier protein] + NAD+ (R07765, EC 1.3.1.9). Catalysed by enoyl-[acyl-carrier protein] reductase I: DR92_277, DR92_2406.
trans-Dec-2-enoyl-[acp] <=> cis-Dec-3-enoyl-[acp] (R07639, EC 5.3.3.14). Catalysed by 3-hydroxyacyl-[acyl-carrier protein] dehydratase / trans-2-decenoyl-[acyl-carrier protein] isomerase: fabA.
Long-chain fatty acid => Long-chain acyl-CoA. ATP + Long-chain fatty acid + CoA <=> AMP + Diphosphate + Long-chain acyl-CoA (R00390, EC 6.2.1.3). Catalysed by long-chain-fatty-acid---CoA ligase: DR92_2567.

Compounds on the reference map, across all species
Acetyl-CoA; Malonyl-CoA; Palmitoyl-CoA; Acyl-[acyl-carrier protein]; Acyl-carrier protein; Hexadecanoic acid; Malonate; Long-chain fatty acid; 3-Oxoacyl-[acyl-carrier protein]; trans-2,3-Dehydroacyl-[acyl-carrier protein]; (9Z)-Octadecenoic acid; Oleoyl-[acyl-carrier protein]; Malonyl-[acyl-carrier protein]; (3R)-3-Hydroxyacyl-[acyl-carrier protein]; Octadecanoic acid; Decanoic acid; Dodecanoic acid; Long-chain acyl-CoA; Acetyl-[acyl-carrier protein]; Octadecanoyl-[acyl-carrier protein]; cis-Dec-3-enoyl-[acp]; But-2-enoyl-[acyl-carrier protein]; (3R)-3-Hydroxybutanoyl-[acyl-carrier protein]; (3R)-3-Hydroxydecanoyl-[acyl-carrier protein]; (3R)-3-Hydroxyoctanoyl-[acyl-carrier protein]; (3R)-3-Hydroxypalmitoyl-[acyl-carrier protein]; (3R)-3-Hydroxytetradecanoyl-[acyl-carrier protein]; Dodecanoyl-[acyl-carrier protein]; Acetoacetyl-[acp]; Butyryl-[acp]; 3-Oxohexanoyl-[acp]; (3R)-3-Hydroxyhexanoyl-[acyl-carrier protein]; trans-Hex-2-enoyl-[acp]; Hexanoyl-[acp]; 3-Oxooctanoyl-[acp]; trans-Oct-2-enoyl-[acp]; Octanoyl-[acp]; 3-Oxodecanoyl-[acp]; trans-Dec-2-enoyl-[acp]; Decanoyl-[acp]; 3-Oxododecanoyl-[acp]; (3R)-3-Hydroxydodecanoyl-[acyl-carrier protein]; trans-Dodec-2-enoyl-[acp]; 3-Oxotetradecanoyl-[acp]; trans-Tetradec-2-enoyl-[acp]; Tetradecanoyl-[acp]; 3-Oxohexadecanoyl-[acp]; trans-Hexadec-2-enoyl-[acp]; Hexadecanoyl-[acp]; Octanoic acid; Tetradecanoic acid; (9Z)-Hexadecenoic acid; 3-Oxostearoyl-[acp]; (3R)-3-Hydroxyoctadecanoyl-[acyl-carrier protein]; (2E)-Octadecenoyl-[acp]; Hexadecenoyl-[acyl-carrier protein]; Long-chain acyl-[acyl-carrier protein]; n-7 Unsaturated acyl-[acyl-carrier protein]

Modules complete in this genome
beta-Oxidation, acyl-CoA synthesis (M00086)
Fatty acid biosynthesis, initiation (M00082)
Fatty acid biosynthesis, elongation (M00083)

Related pathways
Citrate cycle (TCA cycle); Fatty acid degradation; beta-Alanine metabolism; Glycerolipid metabolism; Glycerophospholipid metabolism; Pyruvate metabolism; Lipoic acid metabolism
